Organism: Vigna angularis
Source: PlantRegMap
Method: promoter scan with the factor's binding motif, no further support

Genes with the motif in their promoter (488):
Vang0159s00190, Vang1932s00010, Vang0076s00070, Vang06g18800, Vang10g05710, Vang08g06460, Vang04g07530, Vang0010ss00930, Vang0554s00070, Vang0032ss00820, Vang08g03400, Vang0145s00040, Vang04g12960, Vang0057s00470, Vang0497s00090, Vang0032ss00980, Vang0336s00160, Vang0404s00020, Vang04g13130, Vang04g17760, Vang04g06020, Vang02g09790, Vang06g15680, Vang06g12230, Vang11g10710,
Vang04g16510, Vang0182s00530, Vang04g12480, Vang0126s00040, Vang06g16360, Vang08g05910, Vang02g00440, Vang08g06970, Vang0176s00260, Vang10g06830, Vang11g01590, Vang02g15170, Vang0752s00040, Vang0564s00020, Vang01g01270, Vang06g19180, Vang11g01280, Vang0394s00110, Vang0063ss00170, Vang0010ss00080, Vang01g09780, Vang06g16940, Vang01g12200, Vang04g03390, Vang0070s00360,
Vang0276s00050, Vang03g11790, Vang01g18880, Vang0065ss00090, Vang11g10020, Vang02g15220, Vang0387s00150, Vang1740s00010, Vang07g08290, Vang06g22620, Vang0159s00520, Vang0481s00060, Vang02g10710, Vang0173s00340, Vang0488s00090, Vang09g05840, Vang06g01940, Vang0022ss03950, Vang0628s00010, Vang04g02940, Vang0057s00690, Vang0062ss00030, Vang0022ss01840, Vang07g00770, Vang0071ss00780,
Vang09g00420, Vang0769s00010, Vang05g09000, Vang04g08750, Vang02g09220, Vang0033ss01120, Vang08g05630, Vang0022ss00580, Vang02g01750, Vang02g01510, Vang0876s00010, Vang11g03560, Vang0002ss00920, Vang06g09170, Vang06g25270, Vang0799s00020, Vang0988s00010, Vang02g06020, Vang0162s00030, Vang01g14950, Vang09g06030, Vang07g01710, Vang0063ss00160, Vang01g16180, Vang09g00510,
Vang06g11420, Vang0988s00030, Vang08g01910, Vang0868s00030, Vang0017s00730, Vang01g09280, Vang06g21840, Vang0736s00010, Vang02g08300, Vang0228s00240, Vang0005s00660, Vang0392s00010, Vang04g13000, Vang0182s00220, Vang02g05280, Vang0627s00040, Vang10g07220, Vang06g18410, Vang0063ss00950, Vang0174s00200, Vang11g04120, Vang11g16070, Vang10g02180, Vang0723s00010, Vang0654s00080,
Vang0109s00310, Vang0052ss00130, Vang10g02380, Vang0021ss00860, Vang01g01400, Vang2114s00010, Vang0010ss00680, Vang06g00310, Vang0002ss01710, Vang0032ss01830, Vang05g08820, Vang0743s00020, Vang03g11190, Vang05g04130, Vang0013ss01200, Vang0256s00190, Vang05g04540, Vang10g00930, Vang0063ss01080, Vang06g08370, Vang08g02830, Vang11g17360, Vang0021ss01690, Vang01g05530, Vang09g05470,
Vang0021ss01100, Vang0367s00070, Vang02g07720, Vang0032ss00850, Vang07g05670, Vang06g04180, Vang0884s00040, Vang0636s00050, Vang06g19030, Vang0058ss00890, Vang0172s00240, Vang06g16020, Vang0038s00330, Vang06g11060, Vang01g03560, Vang01g00820, Vang04g07020, Vang11g08140, Vang06g25680, Vang03g13160, Vang02g02120, Vang0937s00010, Vang0022ss00840, Vang01g17750, Vang03g03820,
Vang10g03330, Vang01g16130, Vang09g07380, Vang0441s00110, Vang03g09550, Vang06g10130, Vang0021ss00970, Vang01g00300, Vang0419s00140, Vang02g13410, Vang09g00860, Vang0030ss00040, Vang01g13510, Vang06g04740, Vang0026ss00310, Vang0336s00190, Vang06g14870, Vang01g02120, Vang06g11000, Vang02g04300, Vang0318s00120, Vang0022ss03430, Vang11g16690, Vang03g14050, Vang07g00140,
Vang03g14130, Vang01g01070, Vang10g04470, Vang0614s00040, Vang0002ss00730, Vang0005s00690, Vang0071ss00250, Vang07g08130, Vang06g13430, Vang06g05820, Vang11g13440, Vang11g02930, Vang0069ss01300, Vang02g11980, Vang0174s00440, Vang01g11580, Vang0058ss00370, Vang06g21910, Vang03g18290, Vang07g00240, Vang03g18230, Vang0407s00100, Vang11g07390, Vang09g08580, Vang08g06260,
Vang0032ss02070, Vang03g14880, Vang01g12960, Vang0323s00150, Vang0010ss00580, Vang0453s00120, Vang0052ss00230, Vang11g11030, Vang09g06840, Vang11g06290, Vang0978s00010, Vang0069ss01360, Vang0021ss01520, Vang06g12820, Vang06g13720, Vang0569s00090, Vang0013ss00770, Vang06g11400, Vang05g10090, Vang06g05270, Vang04g01110, Vang01g04030, Vang04g10200, Vang06g05980, Vang0063ss00080,
Vang06g11460, Vang11g17640, Vang02g13490, Vang08g05990, Vang0520s00040, Vang09g03190, Vang0190s00280, Vang0033ss00470, Vang0022ss03060, Vang06g20150, Vang10g06300, Vang06g23450, Vang0578s00150, Vang1001s00010, Vang0010ss00870, Vang0278s00010, Vang11g17110, Vang02g15130, Vang06g18070, Vang0033ss01080, Vang10g03750, Vang08g06840, Vang06g22990, Vang0190s00150, Vang04g01520,
Vang09g04760, Vang11g07030, Vang06g22790, Vang03g10930, Vang0990s00030, Vang0143s00070, Vang01g01470, Vang03g01210, Vang0156s00300, Vang03g06680, Vang1027s00030, Vang04g13770, Vang04g12920, Vang01g03390, Vang0248s00160, Vang02g14390, Vang06g25630, Vang0697s00010, Vang03g01690, Vang04g15010, Vang03g05870, Vang0173s00190, Vang0408s00100, Vang0460s00050, Vang11g17570,
Vang1027s00020, Vang06g20590, Vang07g03970, Vang04g10770, Vang0576s00040, Vang10g07010, Vang1120s00010, Vang03g13220, Vang04g01930, Vang08g05290, Vang11g18530, Vang0017s00830, Vang09g05450, Vang11g01130, Vang0022ss04440, Vang11g04850, Vang11g16600, Vang11g12830, Vang0370s00220, Vang0071ss00660, Vang03g16010, Vang01g02910, Vang03g09040, Vang07g03660, Vang0021ss01400,
Vang03g06040, Vang10g04250, Vang0109s00520, Vang01g12950, Vang0016ss00160, Vang0069ss01680, Vang09g01720, Vang0530s00040, Vang0065s00310, Vang01g14780, Vang03g13890, Vang11g08780, Vang03g05400, Vang10g03670, Vang1586s00010, Vang04g13970, Vang0069ss01520, Vang0076s00080, Vang03g04990, Vang0412s00020, Vang0134s00180, Vang0787s00010, Vang0549s00020, Vang04g12930, Vang01g01390,
Vang04g10480, Vang04g14420, Vang09g04370, Vang03g14540, Vang0818s00020, Vang02g06640, Vang0016ss00050, Vang10g06160, Vang0357s00030, Vang0065ss00050, Vang0022ss00440, Vang0647s00030, Vang0203s00060, Vang11g12290, Vang03g15830, Vang0164s00070, Vang04g10690, Vang0103s00130, Vang06g07280, Vang10g06310, Vang01g17970, Vang0070s00680, Vang0746s00060, Vang09g02530, Vang02g06740,
Vang0229s00390, Vang0272s00120, Vang0062ss00330, Vang0306s00040, Vang0309s00210, Vang0531s00030, Vang0016ss00180, Vang11g10050, Vang06g06280, Vang0022ss00560, Vang0126s00020, Vang0022ss01740, Vang2431s00010, Vang0039ss01290, Vang0032ss01870, Vang02g06630, Vang0291s00070, Vang0017s00200, Vang0190s00230, Vang0112s00180, Vang10g01080, Vang0022ss04530, Vang04g14120, Vang0022ss00550, Vang0205s00140,
Vang11g16390, Vang0005s00540, Vang0039ss00960, Vang3044s00010, Vang0063ss00100, Vang0204s00170, Vang02g09230, Vang02g13690, Vang0556s00100, Vang03g06870, Vang0738s00040, Vang0309s00360, Vang11g08990, Vang01g05430, Vang11g14870, Vang11g12380, Vang0492s00060, Vang0039ss00750, Vang0114s00500, Vang09g01520, Vang0162s00010, Vang0052ss00150, Vang10g07120, Vang10g03210, Vang0143s00020,
Vang01g16140, Vang07g06940, Vang04g09690, Vang11g15990, Vang1011s00010, Vang10g03140, Vang0002ss01680, Vang0022ss00260, Vang0176s00230, Vang04g10280, Vang11g02070, Vang0378s00050, Vang01g11650, Vang11g08120, Vang09g02110, Vang0145s00720, Vang0402s00110, Vang06g10250, Vang02g12380, Vang11g03690, Vang0045ss01630, Vang0438s00050, Vang09g01470, Vang11g12670, Vang03g05820,
Vang0045ss00610, Vang0010ss02140, Vang11g14500, Vang05g02010, Vang06g25150, Vang0134s00410, Vang04g10600, Vang05g06280, Vang05g06560, Vang11g05720, Vang0063ss01090, Vang0205s00120, Vang0005s01890, Vang03g13620, Vang0005s01030, Vang03g00300, Vang01g17120, Vang0045ss00570, Vang0164s00360, Vang0039ss01100, Vang01g18930, Vang07g08140, Vang06g17230, Vang0470s00130, Vang0110s00510,
Vang01g17250, Vang0033ss00880, Vang04g06130, Vang1199s00010, Vang06g25160, Vang0057ss02140, Vang09g02940, Vang02g02180, Vang01g08780, Vang0032ss01040, Vang0784s00050, Vang09g04890, Vang09g00370

Regulon: Vang0021ss00200 targets
